One subsystem of AGORA2 Synergistes jonesii 78 1, a genome-scale metabolic model of Synergistes jonesii 78 1, version 2.01: 118 reactions and 12 genes.

1. 14-methyl-hexa-decanoyl-ACP[acyl-carrier-protein] transferase, EC 2.3.1.180
   14-methyl-hexa-decanoyl-ACP + CoA <=> acyl carrier protein + fa12coa,Anteiso-C17:0 CoA Anteisoheptadecanoyl-CoA  (cytosol)
   Genes: fabD [EH55_RS09400]

2. 2-methylbutanoyl-CoA[acyl-carrier-protein] transferase, EC 2.3.1.180
   2-methylbutanoyl-CoA(4-) + acyl carrier protein <=> 2-methylbutanoyl-ACP,2-methylbutyryl-ACP + CoA  (cytosol)
   Genes: fabD [EH55_RS09400]

3. 12-methyl-tetra-decanoyl-ACP[acyl-carrier-protein] transferase, EC 2.3.1.180
   12-methyl-tetra-decanoyl-ACP + CoA <=> acyl carrier protein + fa4coa,Anteiso-C15:0 CoA Anteisopentadecanoyl-CoA  (cytosol)
   Genes: fabD [EH55_RS09400]

4. 2-methylpropionyl-CoA[acyl-carrier-protein] transferase, EC 2.3.1.180
   acyl carrier protein + isobutyryl-CoA(4-) <=> 2-methylpropionyl-ACP,isobutyryl-ACP + CoA  (cytosol)
   Genes: fabD [EH55_RS09400]

5. 14-methyl-pentadecanoyl-ACP[acyl-carrier-protein] transferase, EC 2.3.1.180
   14-methyl-pentadecanoyl-ACP + CoA <=> acyl carrier protein + fa6coa,Iso-C16:0 CoA Isohexadecanoyl-CoA  (cytosol)
   Genes: fabD [EH55_RS09400]

6. 15-methyl-hexa-decanoyl-ACP[acyl-carrier-protein] transferase, EC 2.3.1.180
   15-methyl-hexa-decanoyl-ACP + CoA <=> acyl carrier protein + fa11coa, Iso-C17:0 CoA Isoheptadecanoyl-CoA  (cytosol)
   Genes: fabD [EH55_RS09400]

7. 13-methyl-tetra-decanoyl-ACP[acyl-carrier-protein] transferase, EC 2.3.1.180
   13-methyl-tetra-decanoyl-ACP + CoA <=> acyl carrier protein + fa3coa,Iso-C15:0 CoA Isopentadecanoyl-CoA  (cytosol)
   Genes: fabD [EH55_RS09400]

8. 12-methyl-tridecanoyl-ACP[acyl-carrier-protein] transferase, EC 2.3.1.180
   12-methyl-tridecanoyl-ACP + CoA <=> acyl carrier protein + fa1coa,Iso-C14:0 CoA Isotetradecanoyl-CoA  (cytosol)
   Genes: fabD [EH55_RS09400]

9. 3-methylbutanoyl-CoA[acyl-carrier-protein] transferase, EC 2.3.1.180
   acyl carrier protein + Isovaleryl-CoA <=> 3-methylbutanoyl-ACP,isovaleryl-ACP + CoA  (cytosol)
   Genes: fabD [EH55_RS09400]

10. hexadecanoyl-ACP[acyl-carrier-protein] transferase, EC 2.3.1.180
   CoA + Palmitoyl-ACP (n-C16:0ACP) <=> acyl carrier protein + Palmitoyl-CoA (n-C16:0CoA)  (cytosol)
   Genes: fabD [EH55_RS09400]

11. stearyl-ACP[acyl-carrier-protein] transferase, EC 2.3.1.180
   CoA + Octadecanoyl-ACP (n-C18:0ACP) <=> acyl carrier protein + Stearoyl-CoA (n-C18:0CoA)  (cytosol)
   Genes: fabD [EH55_RS09400]

12. tetradecanoyl-ACP[acyl-carrier-protein] transferase, EC 2.3.1.180
   CoA + Myristoyl-ACP (n-C14:0ACP) <=> acyl carrier protein + Tetradecanoyl-CoA (n-C14:0CoA)  (cytosol)
   Genes: fabD [EH55_RS09400]

13. myristoyl-1-acylglycerol-3-phosphate O-acyltransferase, EC 2.3.1.51
   1-tetradecanoyl-sn-glycerol 3-phosphate + Tetradecanoyl-CoA (n-C14:0CoA) => CoA + 1,2-ditetradecanoyl-sn-glycerol 3-phosphate  (cytosol)
   Genes: EH55_RS00910 or EH55_RS06430

14. CDP-diacylglycerol synthetase (n-C14:0), EC 2.7.7.41
   CTP + H+ + 1,2-ditetradecanoyl-sn-glycerol 3-phosphate => CDP-1,2-ditetradecanoylglycerol + Diphosphate  (cytosol)
   Genes: EH55_RS11480

15. Phosphatidylglycerol synthase (n-C14:0), EC 2.7.8.5
   CDP-1,2-ditetradecanoylglycerol + Glycerol 3-phosphate => CMP + H+ + Phosphatidylglycerophosphate (ditetradecanoyl, n-C14:0)  (cytosol)
   Genes: pgsA [EH55_RS11000]

16. phosphatidylglycerol phosphate phosphatase (n-C14:0), EC 3.1.3.27
   H2O + Phosphatidylglycerophosphate (ditetradecanoyl, n-C14:0) => Phosphatidylglycerol (ditetradecanoyl, n-C14:0) + phosphate  (cytosol)
   Genes: EH55_RS06220

17. myristoyl-cardiolipin synthase, EC 2.7.8.-
   2 Phosphatidylglycerol (ditetradecanoyl, n-C14:0) <=> cardiolipin (tetratetradecanoyl, n-C14:0) + Glycerol  (cytosol)
   Genes: cls [EH55_RS01575]

18. palmitoyl-cardiolipin synthase, EC 2.7.8.-
   2 Phosphatidylglycerol (dihexadecanoyl, n-C16:0) <=> cardiolipin (tetrahexadecanoyl, n-C16:0) + Glycerol  (cytosol)
   Genes: cls [EH55_RS01575]

19. stearoyl-cardiolipin synthase, EC 2.7.8.-
   2 Phosphatidylglycerol (dioctadecanoyl, n-C18:0) <=> cardiolipin (tetraoctadecanoyl, n-C18:0) + Glycerol  (cytosol)
   Genes: cls [EH55_RS01575]

20. anteisopentadecanoyl-cardiolipin synthase, EC 2.7.8.-
   2 Phosphatidylglycerol (12-methyl-tetradecanoyl, anteiso-C15) <=> cardiolipin (12-methyl-tetradecanoyl, anteiso-C15) + Glycerol  (cytosol)
   Genes: cls [EH55_RS01575]

21. anteisoheptadecanoyl-cardiolipin synthase, EC 2.7.8.-
   2 Phosphatidylglycerol (14-methyl-hexadecanoyl, anteiso-C17) <=> cardiolipin (14-methyl-hexadecanoyl, anteiso-C17) + Glycerol  (cytosol)
   Genes: cls [EH55_RS01575]

22. isotetradecanoyl-cardiolipin synthase, EC 2.7.8.-
   2 Phosphatidylglycerol (12-methyltridecanoyl, iso-C14) <=> cardiolipin (12-methyl-tridecanoyl, iso-C14) + Glycerol  (cytosol)
   Genes: cls [EH55_RS01575]

23. isopentadecanoyl-cardiolipin synthase, EC 2.7.8.-
   2 Phosphatidylglycerol (13-methyltetradecanoyl, iso-C15) <=> cardiolipin (13-methyl-tetradecanoyl, iso-C15) + Glycerol  (cytosol)
   Genes: cls [EH55_RS01575]

24. isohexadecanoyl-cardiolipin synthase, EC 2.7.8.-
   2 Phosphatidylglycerol (14-methylpentadecanoyl, iso-C16) <=> cardiolipin (14-methyl-pentadecanoyl, iso-C16) + Glycerol  (cytosol)
   Genes: cls [EH55_RS01575]

25. isoheptadecanoyl-cardiolipin synthase, EC 2.7.8.-
   2 Phosphatidylglycerol (15-methyl-hexadecanoyl, iso-C17) <=> cardiolipin (15-methyl-hexadecanoyl, iso-C17) + Glycerol  (cytosol)
   Genes: cls [EH55_RS01575]

26. Glycerol Kinase, EC 2.7.1.30
   ATP + Glycerol => ADP + Glycerol 3-phosphate + H+  (cytosol)

27. glycerol-3-phosphate acyltransferase (C12:0), EC 2.3.1.15
   Dodecanoyl-ACP (n-C12:0ACP) + Glycerol 3-phosphate => 1-acyl-sn-glycerol 3-phosphate(2-) + acyl carrier protein  (cytosol)
   Genes: plsY [EH55_RS10985] and plsX [EH55_RS09385]

28. 1-tetradecanoyl-sn-glycerol 3-phosphate O-acyltransferase (n-C12:0), EC 2.3.1.51
   1-acyl-sn-glycerol 3-phosphate(2-) + Dodecanoyl-ACP (n-C12:0ACP) => acyl carrier protein + 1,2-didodecanoyl-sn-glycerol 3-phosphate  (cytosol)
   Genes: EH55_RS06430 or EH55_RS00910

29. CDP-diacylglycerol synthetase (n-C12:0), EC 2.7.7.41
   CTP + H+ + 1,2-didodecanoyl-sn-glycerol 3-phosphate => CDP-1,2-didodecanoylglycerol + Diphosphate  (cytosol)
   Genes: EH55_RS11480

30. Phosphatidylglycerol synthase (n-C12:0), EC 2.7.8.5
   CDP-1,2-didodecanoylglycerol + Glycerol 3-phosphate => CMP + H+ + Phosphatidylglycerophosphate (didodecanoyl, n-C12:0)  (cytosol)
   Genes: pgsA [EH55_RS11000]

31. phosphatidylglycerol phosphate phosphatase (n-C14:0), EC 3.1.3.27
   H2O + Phosphatidylglycerophosphate (didodecanoyl, n-C12:0) => Phosphatidylglycerol (didodecanoyl, n-C12:0) + phosphate  (cytosol)
   Genes: EH55_RS06220

32. Phosphatidylserine syntase (n-C12:0), EC 2.7.8.8
   CDP-1,2-didodecanoylglycerol + L-serine => CMP + H+ + phosphatidylserine (didodecanoyl, n-C12:0)  (cytosol)
   Genes: pssA [EH55_RS06875]

33. Phosphatidylserine decarboxylase (n-C12:0), EC 4.1.1.65
   H+ + phosphatidylserine (didodecanoyl, n-C12:0) => CO2 + phosphatidylethanolamine (didodecanoyl, n-C12:0)  (cytosol)
   Genes: EH55_RS06880

34. glycerol-3-phosphate acyltransferase (C14:0), EC 2.3.1.15
   Glycerol 3-phosphate + Myristoyl-ACP (n-C14:0ACP) => 1-tetradecanoyl-sn-glycerol 3-phosphate + acyl carrier protein  (cytosol)
   Genes: plsX [EH55_RS09385] and plsY [EH55_RS10985]

35. 1-tetradecanoyl-sn-glycerol 3-phosphate O-acyltransferase (n-C14:0), EC 2.3.1.51
   1-tetradecanoyl-sn-glycerol 3-phosphate + Myristoyl-ACP (n-C14:0ACP) => acyl carrier protein + 1,2-ditetradecanoyl-sn-glycerol 3-phosphate  (cytosol)
   Genes: EH55_RS00910 or EH55_RS06430

36. glycerol-3-phosphate acyltransferase (C14:1), EC 2.3.1.15
   Glycerol 3-phosphate + cis-tetradec-7-enoyl-[acyl-carrier protein] (n-C14:1) => 1-tetradec-7-enoyl-sn-glycerol 3-phosphate + acyl carrier protein  (cytosol)
   Genes: plsX [EH55_RS09385] and plsY [EH55_RS10985]

37. 1-tetradec-7-enoyl-sn-glycerol 3-phosphate O-acyltransferase (n-C14:1), EC 2.3.1.51
   1-tetradec-7-enoyl-sn-glycerol 3-phosphate + cis-tetradec-7-enoyl-[acyl-carrier protein] (n-C14:1) => acyl carrier protein + 1,2-ditetradec-7-enoyl-sn-glycerol 3-phosphate  (cytosol)
   Genes: EH55_RS00910 or EH55_RS06430

38. CDP-diacylglycerol synthetase (n-C14:1), EC 2.7.7.41
   CTP + H+ + 1,2-ditetradec-7-enoyl-sn-glycerol 3-phosphate => CDP-1,2-ditetradec-7-enoylglycerol + Diphosphate  (cytosol)
   Genes: EH55_RS11480

39. Phosphatidylglycerol synthase (n-C14:1), EC 2.7.8.5
   CDP-1,2-ditetradec-7-enoylglycerol + Glycerol 3-phosphate => CMP + H+ + Phosphatidylglycerophosphate (ditetradec-7-enoyl, n-C14:1)  (cytosol)
   Genes: pgsA [EH55_RS11000]

40. phosphatidylglycerol phosphate phosphatase (n-C14:1), EC 3.1.3.27
   H2O + Phosphatidylglycerophosphate (ditetradec-7-enoyl, n-C14:1) => Phosphatidylglycerol (ditetradec-7-enoyl, n-C14:1) + phosphate  (cytosol)
   Genes: EH55_RS06220

41. Phosphatidylserine syntase (n-C14:1), EC 2.7.8.8
   CDP-1,2-ditetradec-7-enoylglycerol + L-serine => CMP + H+ + phosphatidylserine (ditetradec-7-enoyl, n-C14:1)  (cytosol)
   Genes: pssA [EH55_RS06875]

42. Phosphatidylserine decarboxylase (n-C14:1), EC 4.1.1.65
   H+ + phosphatidylserine (ditetradec-7-enoyl, n-C14:1) => CO2 + phosphatidylethanolamine (ditetradec-7-enoyl, n-C14:1)  (cytosol)
   Genes: EH55_RS06880

43. glycerol-3-phosphate acyltransferase (C16:0), EC 2.3.1.15
   Glycerol 3-phosphate + Palmitoyl-ACP (n-C16:0ACP) => 1-hexadecanoyl-sn-glycerol 3-phosphate + acyl carrier protein  (cytosol)
   Genes: plsX [EH55_RS09385] and plsY [EH55_RS10985]

44. palmitoyl-1-acylglycerol-3-phosphate O-acyltransferase, EC 2.3.1.51
   1-hexadecanoyl-sn-glycerol 3-phosphate + Palmitoyl-CoA (n-C16:0CoA) => CoA + 1,2-dihexadecanoyl-sn-glycerol 3-phosphate  (cytosol)
   Genes: EH55_RS00910 or EH55_RS06430

45. CDP-diacylglycerol synthetase (n-C16:0), EC 2.7.7.41
   CTP + H+ + 1,2-dihexadecanoyl-sn-glycerol 3-phosphate => CDP-1,2-dihexadecanoylglycerol + Diphosphate  (cytosol)
   Genes: EH55_RS11480

46. Phosphatidylglycerol synthase (n-C16:0), EC 2.7.8.5
   CDP-1,2-dihexadecanoylglycerol + Glycerol 3-phosphate => CMP + H+ + Phosphatidylglycerophosphate (dihexadecanoyl, n-C16:0)  (cytosol)
   Genes: pgsA [EH55_RS11000]

47. phosphatidylglycerol phosphate phosphatase (n-C16:0), EC 3.1.3.27
   H2O + Phosphatidylglycerophosphate (dihexadecanoyl, n-C16:0) => Phosphatidylglycerol (dihexadecanoyl, n-C16:0) + phosphate  (cytosol)
   Genes: EH55_RS06220

48. Phosphatidylserine syntase (n-C16:0), EC 2.7.8.8
   CDP-1,2-dihexadecanoylglycerol + L-serine => CMP + H+ + phosphatidylserine (dihexadecanoyl, n-C16:0)  (cytosol)
   Genes: pssA [EH55_RS06875]

49. Phosphatidylserine decarboxylase (n-C16:0), EC 4.1.1.65
   H+ + phosphatidylserine (dihexadecanoyl, n-C16:0) => CO2 + phosphatidylethanolamine (dihexadecanoyl, n-C16:0)  (cytosol)
   Genes: EH55_RS06880

50. 1-hexadecanoyl-sn-glycerol 3-phosphate O-acyltransferase (n-C16:0), EC 2.3.1.51
   1-hexadecanoyl-sn-glycerol 3-phosphate + Palmitoyl-ACP (n-C16:0ACP) => acyl carrier protein + 1,2-dihexadecanoyl-sn-glycerol 3-phosphate  (cytosol)
   Genes: EH55_RS06430 or EH55_RS00910

51. glycerol-3-phosphate acyltransferase (C16:1), EC 2.3.1.15
   Glycerol 3-phosphate + cis-hexadec-9-enoyl-[acyl-carrier protein] (n-C16:1) => 1-hexadec-9-enoyl-sn-glycerol 3-phosphate + acyl carrier protein  (cytosol)
   Genes: plsX [EH55_RS09385] and plsY [EH55_RS10985]

52. 1-hexadec-7-enoyl-sn-glycerol 3-phosphate O-acyltransferase (n-C16:1), EC 2.3.1.51
   1-hexadec-9-enoyl-sn-glycerol 3-phosphate + cis-hexadec-9-enoyl-[acyl-carrier protein] (n-C16:1) => acyl carrier protein + 1,2-dihexadec-9-enoyl-sn-glycerol 3-phosphate  (cytosol)
   Genes: EH55_RS00910 or EH55_RS06430

53. CDP-diacylglycerol synthetase (n-C16:1), EC 2.7.7.41
   CTP + H+ + 1,2-dihexadec-9-enoyl-sn-glycerol 3-phosphate => CDP-1,2-dihexadec-9-enoylglycerol + Diphosphate  (cytosol)
   Genes: EH55_RS11480

54. Phosphatidylglycerol synthase (n-C16:1), EC 2.7.8.5
   CDP-1,2-dihexadec-9-enoylglycerol + Glycerol 3-phosphate => CMP + H+ + Phosphatidylglycerophosphate (dihexadec-9-enoyl, n-C16:1)  (cytosol)
   Genes: pgsA [EH55_RS11000]

55. phosphatidylglycerol phosphate phosphatase (n-C16:1), EC 3.1.3.27
   H2O + Phosphatidylglycerophosphate (dihexadec-9-enoyl, n-C16:1) => Phosphatidylglycerol (dihexadec-9-enoyl, n-C16:1) + phosphate  (cytosol)
   Genes: EH55_RS06220

56. Phosphatidylserine syntase (n-C16:1), EC 2.7.8.8
   CDP-1,2-dihexadec-9-enoylglycerol + L-serine => CMP + H+ + phosphatidylserine (dihexadec-9-enoyl, n-C16:1)  (cytosol)
   Genes: pssA [EH55_RS06875]

57. Phosphatidylserine decarboxylase (n-C16:1), EC 4.1.1.65
   H+ + phosphatidylserine (dihexadec-9-enoyl, n-C16:1) => CO2 + phosphatidylethanolamine (dihexadec-9enoyl, n-C16:1)  (cytosol)
   Genes: EH55_RS06880

58. glycerol-3-phosphate acyltransferase (C18:0), EC 2.3.1.15
   Glycerol 3-phosphate + Octadecanoyl-ACP (n-C18:0ACP) => 1-octadecanoyl-sn-glycerol 3-phosphate + acyl carrier protein  (cytosol)
   Genes: plsY [EH55_RS10985] and plsX [EH55_RS09385]

59. stearoyl-1-acylglycerol-3-phosphate O-acyltransferase, EC 2.3.1.51
   1-octadecanoyl-sn-glycerol 3-phosphate + Stearoyl-CoA (n-C18:0CoA) => CoA + 1,2-dioctadecanoyl-sn-glycerol 3-phosphate  (cytosol)
   Genes: EH55_RS06430 or EH55_RS00910

60. CDP-diacylglycerol synthetase (n-C18:0), EC 2.7.7.41
   CTP + H+ + 1,2-dioctadecanoyl-sn-glycerol 3-phosphate => CDP-1,2-dioctadecanoylglycerol + Diphosphate  (cytosol)
   Genes: EH55_RS11480

61. Phosphatidylglycerol synthase (n-C18:0), EC 2.7.8.5
   CDP-1,2-dioctadecanoylglycerol + Glycerol 3-phosphate => CMP + H+ + Phosphatidylglycerophosphate (dioctadecanoyl, n-C18:0)  (cytosol)
   Genes: pgsA [EH55_RS11000]

62. phosphatidylglycerol phosphate phosphatase (n-C18:0), EC 3.1.3.27
   H2O + Phosphatidylglycerophosphate (dioctadecanoyl, n-C18:0) => Phosphatidylglycerol (dioctadecanoyl, n-C18:0) + phosphate  (cytosol)
   Genes: EH55_RS06220

63. Phosphatidylserine syntase (n-C18:0), EC 2.7.8.8
   CDP-1,2-dioctadecanoylglycerol + L-serine => CMP + H+ + phosphatidylserine (dioctadecanoyl, n-C18:0)  (cytosol)
   Genes: pssA [EH55_RS06875]

64. Phosphatidylserine decarboxylase (n-C18:0), EC 4.1.1.65
   H+ + phosphatidylserine (dioctadecanoyl, n-C18:0) => CO2 + phosphatidylethanolamine (dioctadecanoyl, n-C18:0)  (cytosol)
   Genes: EH55_RS06880

65. 1-octadecanoyl-sn-glycerol 3-phosphate O-acyltransferase (n-C18:0), EC 2.3.1.51
   1-octadecanoyl-sn-glycerol 3-phosphate + Octadecanoyl-ACP (n-C18:0ACP) => acyl carrier protein + 1,2-dioctadecanoyl-sn-glycerol 3-phosphate  (cytosol)
   Genes: EH55_RS06430 or EH55_RS00910

66. glycerol-3-phosphate acyltransferase (C18:1), EC 2.3.1.15
   Glycerol 3-phosphate + cis-octadec-11-enoyl-[acyl-carrier protein] (n-C18:1) => 1-octadec-11-enoyl-sn-glycerol 3-phosphate + acyl carrier protein  (cytosol)
   Genes: plsX [EH55_RS09385] and plsY [EH55_RS10985]

67. 1-octadec-7-enoyl-sn-glycerol 3-phosphate O-acyltransferase (n-C18:1), EC 2.3.1.51
   1-octadec-11-enoyl-sn-glycerol 3-phosphate + cis-octadec-11-enoyl-[acyl-carrier protein] (n-C18:1) => acyl carrier protein + 1,2-dioctadec-11-enoyl-sn-glycerol 3-phosphate  (cytosol)
   Genes: EH55_RS06430 or EH55_RS00910

68. CDP-diacylglycerol synthetase (n-C18:1), EC 2.7.7.41
   CTP + H+ + 1,2-dioctadec-11-enoyl-sn-glycerol 3-phosphate => CDP-1,2-dioctadec-11-enoylglycerol + Diphosphate  (cytosol)
   Genes: EH55_RS11480

69. Phosphatidylglycerol synthase (n-C18:1), EC 2.7.8.5
   CDP-1,2-dioctadec-11-enoylglycerol + Glycerol 3-phosphate => CMP + H+ + Phosphatidylglycerophosphate (dioctadec-11-enoyl, n-C18:1)  (cytosol)
   Genes: pgsA [EH55_RS11000]

70. phosphatidylglycerol phosphate phosphatase (n-C18:1), EC 3.1.3.27
   H2O + Phosphatidylglycerophosphate (dioctadec-11-enoyl, n-C18:1) => Phosphatidylglycerol (dioctadec-11-enoyl, n-C18:1) + phosphate  (cytosol)
   Genes: EH55_RS06220

71. Phosphatidylserine syntase (n-C18:1), EC 2.7.8.8
   CDP-1,2-dioctadec-11-enoylglycerol + L-serine => CMP + H+ + phosphatidylserine (dioctadec-11-enoyl, n-C18:1)  (cytosol)
   Genes: pssA [EH55_RS06875]

72. Phosphatidylserine decarboxylase (n-C18:1), EC 4.1.1.65
   H+ + phosphatidylserine (dioctadec-11-enoyl, n-C18:1) => CO2 + phosphatidylethanolamine (dioctadec-11-enoyl, n-C18:1)  (cytosol)
   Genes: EH55_RS06880

73. anteisopentadecanoyl-glycerol-3-phosphate O-acyltransferase, EC 2.3.1.15
   fa4coa,Anteiso-C15:0 CoA Anteisopentadecanoyl-CoA + Glycerol 3-phosphate + H+ => 1-anteisopentadecanoyl-sn-glycerol 3-phosphate (12-methyl-tetradecanoyl, anteiso-C15) + CoA  (cytosol)
   Genes: plsX [EH55_RS09385] and plsY [EH55_RS10985]

74. anteisopentadecanoyl-1-acylglycerol-3-phosphate O-acyltransferase, EC 2.3.1.51
   1-anteisopentadecanoyl-sn-glycerol 3-phosphate (12-methyl-tetradecanoyl, anteiso-C15) + fa4coa,Anteiso-C15:0 CoA Anteisopentadecanoyl-CoA => CoA + H+ + 1,2-dianteisopentadecanoyl-sn-glycerol 3-phosphate (12-methyl-tetradecanoyl, anteiso-C15)  (cytosol)
   Genes: EH55_RS00910 or EH55_RS06430

75. anteisopentadecanoyl-phosphatidate cytidylyltransferase, EC 2.7.7.41
   CTP + H+ + 1,2-dianteisopentadecanoyl-sn-glycerol 3-phosphate (12-methyl-tetradecanoyl, anteiso-C15) => CDP-1,2-dianteisopentadecanoylglycerol (12-methyl-tetradecanoyl, anteiso-C15) + Diphosphate  (cytosol)
   Genes: EH55_RS11480

76. anteisopentadecanoyl-CDPdiacylglycerolsn-glycerol-3-phosphate 3-phosphatidyltransferase, EC 2.7.8.5
   CDP-1,2-dianteisopentadecanoylglycerol (12-methyl-tetradecanoyl, anteiso-C15) + Glycerol 3-phosphate => CMP + H+ + Phosphatidylglycerophosphate (12-methyl-tetradecanoyl, anteiso-C15)  (cytosol)
   Genes: pgsA [EH55_RS11000]

77. anteisopentadecanoyl-Phosphatidylglycerophosphate phosphohydrolase, EC 3.1.3.27
   H2O + Phosphatidylglycerophosphate (12-methyl-tetradecanoyl, anteiso-C15) => Phosphatidylglycerol (12-methyl-tetradecanoyl, anteiso-C15) + phosphate  (cytosol)
   Genes: EH55_RS06220

78. anteisopentadecanoyl-CDPdiacylglycerol-serine O-phosphatidyltransferase, EC 2.7.8.8
   CDP-1,2-dianteisopentadecanoylglycerol (12-methyl-tetradecanoyl, anteiso-C15) + L-serine => CMP + H+ + Phosphatidylserine (12-methyl-tetradecanoyl, anteiso-C15)  (cytosol)
   Genes: pssA [EH55_RS06875]

79. anteisopentadecanoyl-phosphatidylserine decarboxylase, EC 4.1.1.65
   H+ + Phosphatidylserine (12-methyl-tetradecanoyl, anteiso-C15) => CO2 + Phosphatidylethanolamine (12-methyl-tetradecanoyl, anteiso-C15)  (cytosol)
   Genes: EH55_RS06880

80. anteisoheptadecanoyl-glycerol-3-phosphate O-acyltransferase, EC 2.3.1.15
   fa12coa,Anteiso-C17:0 CoA Anteisoheptadecanoyl-CoA + Glycerol 3-phosphate => 1-anteisoheptadecanoyl-sn-glycerol 3-phosphate (14-methyl-hexadecanoyl, anteiso-C17) + CoA  (cytosol)
   Genes: plsX [EH55_RS09385] and plsY [EH55_RS10985]

81. anteisoheptadecanoyl-1-acylglycerol-3-phosphate O-acyltransferase, EC 2.3.1.51
   1-anteisoheptadecanoyl-sn-glycerol 3-phosphate (14-methyl-hexadecanoyl, anteiso-C17) + fa12coa,Anteiso-C17:0 CoA Anteisoheptadecanoyl-CoA => CoA + 1,2-dianteisoheptadecanoyl-sn-glycerol 3-phosphate (14-methyl-hexadecanoyl, anteiso-C17)  (cytosol)
   Genes: EH55_RS00910 or EH55_RS06430

82. anteisoheptadecanoyl-phosphatidate cytidylyltransferase, EC 2.7.7.41
   CTP + H+ + 1,2-dianteisoheptadecanoyl-sn-glycerol 3-phosphate (14-methyl-hexadecanoyl, anteiso-C17) => CDP-1,2-dianteisoheptadecanoylglycerol (14-methyl-hexadecanoyl, anteiso-C17) + Diphosphate  (cytosol)
   Genes: EH55_RS11480

83. anteisoheptadecanoyl-CDPdiacylglycerolsn-glycerol-3-phosphate 3-phosphatidyltransferase, EC 2.7.8.5
   CDP-1,2-dianteisoheptadecanoylglycerol (14-methyl-hexadecanoyl, anteiso-C17) + Glycerol 3-phosphate => CMP + H+ + Phosphatidylglycerophosphate (14-methyl-hexadecanoyl, anteiso-C17)  (cytosol)
   Genes: pgsA [EH55_RS11000]

84. anteisoheptadecanoyl-Phosphatidylglycerophosphate phosphohydrolase, EC 3.1.3.27
   H2O + Phosphatidylglycerophosphate (14-methyl-hexadecanoyl, anteiso-C17) => Phosphatidylglycerol (14-methyl-hexadecanoyl, anteiso-C17) + phosphate  (cytosol)
   Genes: EH55_RS06220

85. anteisoheptadecanoyl-CDPdiacylglycerol-serine O-phosphatidyltransferase, EC 2.7.8.8
   CDP-1,2-dianteisoheptadecanoylglycerol (14-methyl-hexadecanoyl, anteiso-C17) + L-serine => CMP + H+ + Phosphatidylserine (14-methyl-hexadecanoyl, anteiso-C17)  (cytosol)
   Genes: pssA [EH55_RS06875]

86. anteisoheptadecanoyl-phosphatidylserine decarboxylase, EC 4.1.1.65
   H+ + Phosphatidylserine (14-methyl-hexadecanoyl, anteiso-C17) => CO2 + Phosphatidylethanolamine (14-methyl-hexadecanoyl, anteiso-C17)  (cytosol)
   Genes: EH55_RS06880

87. isotetradecanoyl-glycerol-3-phosphate O-acyltransferase, EC 2.3.1.15
   Glycerol 3-phosphate + H+ + fa1coa,Iso-C14:0 CoA Isotetradecanoyl-CoA => 1-isotetradecanoyl-sn-glycerol 3-phosphate (12-methyl-tridecanoyl, iso-C14) + CoA  (cytosol)
   Genes: plsY [EH55_RS10985] and plsX [EH55_RS09385]

88. isotetradecanoyl-1-acylglycerol-3-phosphate O-acyltransferase, EC 2.3.1.51
   1-isotetradecanoyl-sn-glycerol 3-phosphate (12-methyl-tridecanoyl, iso-C14) + fa1coa,Iso-C14:0 CoA Isotetradecanoyl-CoA => CoA + H+ + 1,2-diisotetradecanoyl-sn-glycerol 3-phosphate (12-methyl-tridecanoyl, iso-C14)  (cytosol)
   Genes: EH55_RS00910 or EH55_RS06430

89. isotetradecanoyl-phosphatidate cytidylyltransferase, EC 2.7.7.41
   CTP + H+ + 1,2-diisotetradecanoyl-sn-glycerol 3-phosphate (12-methyl-tridecanoyl, iso-C14) => CDP-1,2-diisotetradecanoylglycerol (12-methyl-tridecanoyl, iso-C14) + Diphosphate  (cytosol)
   Genes: EH55_RS11480

90. isotetradecanoyl-CDPdiacylglycerolsn-glycerol-3-phosphate 3-phosphatidyltransferase, EC 2.7.8.5
   CDP-1,2-diisotetradecanoylglycerol (12-methyl-tridecanoyl, iso-C14) + Glycerol 3-phosphate => CMP + H+ + Phosphatidylglycerophosphate (12-methyltridecanoyl, iso-C14)  (cytosol)
   Genes: pgsA [EH55_RS11000]

91. isotetradecanoyl-Phosphatidylglycerophosphate phosphohydrolase, EC 3.1.3.27
   H2O + Phosphatidylglycerophosphate (12-methyltridecanoyl, iso-C14) => Phosphatidylglycerol (12-methyltridecanoyl, iso-C14) + phosphate  (cytosol)
   Genes: EH55_RS06220

92. isotetradecanoyl-CDPdiacylglycerol-serine O-phosphatidyltransferase, EC 2.7.8.8
   CDP-1,2-diisotetradecanoylglycerol (12-methyl-tridecanoyl, iso-C14) + L-serine => CMP + H+ + Phosphatidylserine (12-methyl-tridecanoyl, iso-C14)  (cytosol)
   Genes: pssA [EH55_RS06875]

93. isotetradecanoyl-phosphatidylserine decarboxylase, EC 4.1.1.65
   H+ + Phosphatidylserine (12-methyl-tridecanoyl, iso-C14) => CO2 + Phosphatidylethanolamine (12-methyl-tridecanoyl, iso-C14)  (cytosol)
   Genes: EH55_RS06880

94. isopentadecanoyl-glycerol-3-phosphate O-acyltransferase, EC 2.3.1.15
   Glycerol 3-phosphate + H+ + fa3coa,Iso-C15:0 CoA Isopentadecanoyl-CoA => 1-isopentadecanoyl-sn-glycerol 3-phosphate (13-methyl-tetradecanoyl, iso-C15) + CoA  (cytosol)
   Genes: plsX [EH55_RS09385] and plsY [EH55_RS10985]

95. isopentadecanoyl-1-acylglycerol-3-phosphate O-acyltransferase, EC 2.3.1.51
   1-isopentadecanoyl-sn-glycerol 3-phosphate (13-methyl-tetradecanoyl, iso-C15) + fa3coa,Iso-C15:0 CoA Isopentadecanoyl-CoA => CoA + H+ + 1,2-diisopentadecanoyl-sn-glycerol 3-phosphate (13-methyl-tetradecanoyl, iso-C15)  (cytosol)
   Genes: EH55_RS00910 or EH55_RS06430

96. isopentadecanoyl-phosphatidate cytidylyltransferase, EC 2.7.7.41
   CTP + H+ + 1,2-diisopentadecanoyl-sn-glycerol 3-phosphate (13-methyl-tetradecanoyl, iso-C15) => CDP-1,2-diisopentadecanoylglycerol (13-methyl-tetradecanoyl, iso-C15) + Diphosphate  (cytosol)
   Genes: EH55_RS11480

97. isopentadecanoyl-CDPdiacylglycerolsn-glycerol-3-phosphate 3-phosphatidyltransferase, EC 2.7.8.5
   CDP-1,2-diisopentadecanoylglycerol (13-methyl-tetradecanoyl, iso-C15) + Glycerol 3-phosphate => CMP + H+ + Phosphatidylglycerophosphate (13-methyltetradecanoyl, iso-C15)  (cytosol)
   Genes: pgsA [EH55_RS11000]

98. isopentadecanoyl-Phosphatidylglycerophosphate phosphohydrolase, EC 3.1.3.27
   H2O + Phosphatidylglycerophosphate (13-methyltetradecanoyl, iso-C15) => Phosphatidylglycerol (13-methyltetradecanoyl, iso-C15) + phosphate  (cytosol)
   Genes: EH55_RS06220

99. isopentadecanoyl-CDPdiacylglycerol-serine O-phosphatidyltransferase, EC 2.7.8.8
   CDP-1,2-diisopentadecanoylglycerol (13-methyl-tetradecanoyl, iso-C15) + L-serine => CMP + H+ + Phosphatidylserine (13-methyl-tetradecanoyl, iso-C15)  (cytosol)
   Genes: pssA [EH55_RS06875]

100. isopentadecanoyl-phosphatidylserine decarboxylase, EC 4.1.1.65
   H+ + Phosphatidylserine (13-methyl-tetradecanoyl, iso-C15) => CO2 + Phosphatidylethanolamine (13-methyl-tetradecanoyl, iso-C15)  (cytosol)
   Genes: EH55_RS06880

101. isohexadecanoyl-glycerol-3-phosphate O-acyltransferase, EC 2.3.1.15
   Glycerol 3-phosphate + H+ + fa6coa,Iso-C16:0 CoA Isohexadecanoyl-CoA => 1-isohexadecanoyl-sn-glycerol 3-phosphate (14-methyl-pentadecanoyl, iso-C16) + CoA  (cytosol)
   Genes: plsX [EH55_RS09385] and plsY [EH55_RS10985]

102. isohexadecanoyl-1-acylglycerol-3-phosphate O-acyltransferase, EC 2.3.1.51
   1-isohexadecanoyl-sn-glycerol 3-phosphate (14-methyl-pentadecanoyl, iso-C16) + fa6coa,Iso-C16:0 CoA Isohexadecanoyl-CoA => CoA + H+ + 1,2-diisohexadecanoyl-sn-glycerol 3-phosphate (14-methyl-pentadecanoyl, iso-C16)  (cytosol)
   Genes: EH55_RS00910 or EH55_RS06430

103. isohexadecanoyl-phosphatidate cytidylyltransferase, EC 2.7.7.41
   CTP + H+ + 1,2-diisohexadecanoyl-sn-glycerol 3-phosphate (14-methyl-pentadecanoyl, iso-C16) => CDP-1,2-diisohexadecanoylglycerol (14-methyl-pentadecanoyl, iso-C16) + Diphosphate  (cytosol)
   Genes: EH55_RS11480

104. isohexadecanoyl-CDPdiacylglycerolsn-glycerol-3-phosphate 3-phosphatidyltransferase, EC 2.7.8.5
   CDP-1,2-diisohexadecanoylglycerol (14-methyl-pentadecanoyl, iso-C16) + Glycerol 3-phosphate => CMP + H+ + Phosphatidylglycerophosphate (14-methylpentadecanoyl, iso-C16)  (cytosol)
   Genes: pgsA [EH55_RS11000]

105. isohexadecanoyl-Phosphatidylglycerophosphate phosphohydrolase, EC 3.1.3.27
   H2O + Phosphatidylglycerophosphate (14-methylpentadecanoyl, iso-C16) => Phosphatidylglycerol (14-methylpentadecanoyl, iso-C16) + phosphate  (cytosol)
   Genes: EH55_RS06220

106. isohexadecanoyl-CDPdiacylglycerol-serine O-phosphatidyltransferase, EC 2.7.8.8
   CDP-1,2-diisohexadecanoylglycerol (14-methyl-pentadecanoyl, iso-C16) + L-serine => CMP + H+ + Phosphatidylserine (14-methyl-pentadecanoyl, iso-C16)  (cytosol)
   Genes: pssA [EH55_RS06875]

107. isohexadecanoyl-phosphatidylserine decarboxylase, EC 4.1.1.65
   H+ + Phosphatidylserine (14-methyl-pentadecanoyl, iso-C16) => CO2 + Phosphatidylethanolamine (14-methyl-pentadecanoyl, iso-C16)  (cytosol)
   Genes: EH55_RS06880

108. isoheptadecanoyl-glycerol-3-phosphate O-acyltransferase, EC 2.3.1.15
   Glycerol 3-phosphate + fa11coa, Iso-C17:0 CoA Isoheptadecanoyl-CoA => 1-isoheptadecanoyl-sn-glycerol 3-phosphate (15-methyl-hexadecanoyl, iso-C17) + CoA  (cytosol)
   Genes: plsX [EH55_RS09385] and plsY [EH55_RS10985]

109. isoheptadecanoyl-1-acylglycerol-3-phosphate O-acyltransferase, EC 2.3.1.51
   1-isoheptadecanoyl-sn-glycerol 3-phosphate (15-methyl-hexadecanoyl, iso-C17) + fa11coa, Iso-C17:0 CoA Isoheptadecanoyl-CoA => CoA + 1,2-diisoheptadecanoyl-sn-glycerol 3-phosphate (15-methyl-hexadecanoyl, iso-C17)  (cytosol)
   Genes: EH55_RS00910 or EH55_RS06430

110. isoheptadecanoyl-phosphatidate cytidylyltransferase, EC 2.7.7.41
   CTP + H+ + 1,2-diisoheptadecanoyl-sn-glycerol 3-phosphate (15-methyl-hexadecanoyl, iso-C17) => CDP-1,2-diisoheptadecanoylglycerol (15-methyl-hexadecanoyl, iso-C17) + Diphosphate  (cytosol)
   Genes: EH55_RS11480

111. isoheptadecanoyl-CDPdiacylglycerolsn-glycerol-3-phosphate 3-phosphatidyltransferase, EC 2.7.8.5
   CDP-1,2-diisoheptadecanoylglycerol (15-methyl-hexadecanoyl, iso-C17) + Glycerol 3-phosphate => CMP + H+ + Phosphatidylglycerophosphate (15-methyl-hexadecanoyl, iso-C17)  (cytosol)
   Genes: pgsA [EH55_RS11000]

112. isoheptadecanoyl-Phosphatidylglycerophosphate phosphohydrolase, EC 3.1.3.27
   H2O + Phosphatidylglycerophosphate (15-methyl-hexadecanoyl, iso-C17) => Phosphatidylglycerol (15-methyl-hexadecanoyl, iso-C17) + phosphate  (cytosol)
   Genes: EH55_RS06220

113. isoheptadecanoyl-CDPdiacylglycerol-serine O-phosphatidyltransferase, EC 2.7.8.8
   CDP-1,2-diisoheptadecanoylglycerol (15-methyl-hexadecanoyl, iso-C17) + L-serine => CMP + H+ + Phosphatidylserine (15-methyl-hexadecanoyl, iso-C17)  (cytosol)
   Genes: pssA [EH55_RS06875]

114. isoheptadecanoyl-phosphatidylserine decarboxylase, EC 4.1.1.65
   H+ + Phosphatidylserine (15-methyl-hexadecanoyl, iso-C17) => CO2 + Phosphatidylethanolamine (15-methyl-hexadecanoyl, iso-C17)  (cytosol)
   Genes: EH55_RS06880

115. Glycerol-3-Phosphate Dehydrogenase (NAD), EC 1.1.1.94
   Glycerol 3-phosphate + NAD+ <=> Dihydroxyacetone phosphate + H+ + NADH  (cytosol)
   Genes: EH55_RS06845

116. glycerol-3-phosphate dehydrogenase (NADP), EC 1.1.1.94
   Glycerol 3-phosphate + NADP+ => Dihydroxyacetone phosphate + H+ + NADPH  (cytosol)
   Genes: EH55_RS06845

117. Phosphatidylserine syntase (n-C14:0), EC 2.7.8.8
   CDP-1,2-ditetradecanoylglycerol + L-serine => CMP + H+ + phosphatidylserine (ditetradecanoyl, n-C14:0)  (cytosol)
   Genes: pssA [EH55_RS06875]

118. Phosphatidylserine decarboxylase (n-C14:0), EC 4.1.1.65
   H+ + phosphatidylserine (ditetradecanoyl, n-C14:0) => CO2 + phosphatidylethanolamine (ditetradecanoyl, n-C14:0)  (cytosol)
   Genes: EH55_RS06880

Subsystem: Glycerophospholipid metabolism